Lelliottia_amnigena_S37_bc37_testmultiplegenomes (TheMEMOLab/SalmonMicrobialGenomeAtlas_SMGA): Transport, extracellular (part 3 of 3)
Organism: Lelliottia amnigena
184 reactions and 436 genes.

122. PIt6b irreversible
   H+ [extracellular space] + phosphate [extracellular space] => H+ [cytosol] + phosphate [cytosol]
   Genes: Lelliottia_amnigena_S37_bc37__testmultiplegenomes.RAST.CDS.2129 or Lelliottia_amnigena_S37_bc37__testmultiplegenomes.RAST.CDS.2131 or Lelliottia_amnigena_S37_bc37__testmultiplegenomes.RAST.CDS.2128 or Lelliottia_amnigena_S37_bc37__testmultiplegenomes.RAST.CDS.2130 or Lelliottia_amnigena_S37_bc37__testmultiplegenomes.RAST.CDS.2132

123. PIt7ir
   3 Sodium [extracellular space] + phosphate [extracellular space] => 3 Sodium [cytosol] + phosphate [cytosol]
   Genes: Lelliottia_amnigena_S37_bc37__testmultiplegenomes.RAST.CDS.1344

124. Diphosphate export via proton symport
   H+ [cytosol] + Diphosphate [cytosol] => H+ [extracellular space] + Diphosphate [extracellular space]
   Genes: Lelliottia_amnigena_S37_bc37__testmultiplegenomes.RAST.CDS.2130 or Lelliottia_amnigena_S37_bc37__testmultiplegenomes.RAST.CDS.2128 or Lelliottia_amnigena_S37_bc37__testmultiplegenomes.RAST.CDS.2131 or Lelliottia_amnigena_S37_bc37__testmultiplegenomes.RAST.CDS.2132 or Lelliottia_amnigena_S37_bc37__testmultiplegenomes.RAST.CDS.2129

125. 3-phenylpropionate transport via proton symport, reversible
   H+ [extracellular space] + Phenylpropanoate [extracellular space] <=> H+ [cytosol] + Phenylpropanoate [cytosol]
   Genes: Lelliottia_amnigena_S37_bc37__testmultiplegenomes.RAST.CDS.5336

126. phosphonate transport via ABC system
   ATP [cytosol] + H2O [cytosol] + Phosphonate [extracellular space] <=> ADP [cytosol] + H+ [cytosol] + phosphate [cytosol] + Phosphonate [cytosol]
   Genes: (Lelliottia_amnigena_S37_bc37__testmultiplegenomes.RAST.CDS.1233 or Lelliottia_amnigena_S37_bc37__testmultiplegenomes.RAST.CDS.1234) or (Lelliottia_amnigena_S37_bc37__testmultiplegenomes.RAST.CDS.1235 or Lelliottia_amnigena_S37_bc37__testmultiplegenomes.RAST.CDS.1236) or (Lelliottia_amnigena_S37_bc37__testmultiplegenomes.RAST.CDS.1238 or Lelliottia_amnigena_S37_bc37__testmultiplegenomes.RAST.CDS.1237)

127. Transport of Proline via Pat4
   L-proline [extracellular space] <=> L-proline [cytosol]
   Genes: Lelliottia_amnigena_S37_bc37__testmultiplegenomes.RAST.CDS.817 or Lelliottia_amnigena_S37_bc37__testmultiplegenomes.RAST.CDS.1220 or Lelliottia_amnigena_S37_bc37__testmultiplegenomes.RAST.CDS.1219 or Lelliottia_amnigena_S37_bc37__testmultiplegenomes.RAST.CDS.818 or Lelliottia_amnigena_S37_bc37__testmultiplegenomes.RAST.CDS.1221 or Lelliottia_amnigena_S37_bc37__testmultiplegenomes.RAST.CDS.1218 or Lelliottia_amnigena_S37_bc37__testmultiplegenomes.RAST.CDS.819

128. L-proline transport via ABC system
   ATP [cytosol] + H2O [cytosol] + L-proline [extracellular space] => ADP [cytosol] + H+ [cytosol] + phosphate [cytosol] + L-proline [cytosol]
   Genes: Lelliottia_amnigena_S37_bc37__testmultiplegenomes.RAST.CDS.5591 or Lelliottia_amnigena_S37_bc37__testmultiplegenomes.RAST.CDS.5592 or Lelliottia_amnigena_S37_bc37__testmultiplegenomes.RAST.CDS.5593

129. L proline transport in via proton symport
   H+ [extracellular space] + L-proline [extracellular space] => H+ [cytosol] + L-proline [cytosol]
   Genes: (Lelliottia_amnigena_S37_bc37__testmultiplegenomes.RAST.CDS.1220 or Lelliottia_amnigena_S37_bc37__testmultiplegenomes.RAST.CDS.817 or Lelliottia_amnigena_S37_bc37__testmultiplegenomes.RAST.CDS.819 or Lelliottia_amnigena_S37_bc37__testmultiplegenomes.RAST.CDS.1219 or Lelliottia_amnigena_S37_bc37__testmultiplegenomes.RAST.CDS.818 or Lelliottia_amnigena_S37_bc37__testmultiplegenomes.RAST.CDS.1221 or Lelliottia_amnigena_S37_bc37__testmultiplegenomes.RAST.CDS.1218) or Lelliottia_amnigena_S37_bc37__testmultiplegenomes.RAST.CDS.402

130. Na+/Proline-L Symporter
   Sodium [extracellular space] + L-proline [extracellular space] => Sodium [cytosol] + L-proline [cytosol]
   Genes: Lelliottia_amnigena_S37_bc37__testmultiplegenomes.RAST.CDS.6702 or Lelliottia_amnigena_S37_bc37__testmultiplegenomes.RAST.CDS.6701 or Lelliottia_amnigena_S37_bc37__testmultiplegenomes.RAST.CDS.6700

131. Putrescine-ABC transport, EC 3.6.3.31
   ATP [cytosol] + H2O [cytosol] + Putrescine [extracellular space] => ADP [cytosol] + H+ [cytosol] + phosphate [cytosol] + Putrescine [cytosol]
   Genes: (Lelliottia_amnigena_S37_bc37__testmultiplegenomes.RAST.CDS.6474 and Lelliottia_amnigena_S37_bc37__testmultiplegenomes.RAST.CDS.6476 and Lelliottia_amnigena_S37_bc37__testmultiplegenomes.RAST.CDS.6475) or (Lelliottia_amnigena_S37_bc37__testmultiplegenomes.RAST.CDS.2803 or Lelliottia_amnigena_S37_bc37__testmultiplegenomes.RAST.CDS.2804) or Lelliottia_amnigena_S37_bc37__testmultiplegenomes.RAST.CDS.2801 or (Lelliottia_amnigena_S37_bc37__testmultiplegenomes.RAST.CDS.6472 or Lelliottia_amnigena_S37_bc37__testmultiplegenomes.RAST.CDS.6473) or (Lelliottia_amnigena_S37_bc37__testmultiplegenomes.RAST.CDS.2808 or Lelliottia_amnigena_S37_bc37__testmultiplegenomes.RAST.CDS.2810 or Lelliottia_amnigena_S37_bc37__testmultiplegenomes.RAST.CDS.2809) or (Lelliottia_amnigena_S37_bc37__testmultiplegenomes.RAST.CDS.2805 or Lelliottia_amnigena_S37_bc37__testmultiplegenomes.RAST.CDS.2806)

132. putrescine transport in via proton symport
   H+ [extracellular space] + Putrescine [extracellular space] => H+ [cytosol] + Putrescine [cytosol]
   Genes: Lelliottia_amnigena_S37_bc37__testmultiplegenomes.RAST.CDS.4738 or Lelliottia_amnigena_S37_bc37__testmultiplegenomes.RAST.CDS.6228

133. D-ribose transport via ABC system, EC 3.6.3.17
   ATP [cytosol] + H2O [cytosol] + D-ribose [extracellular space] => ADP [cytosol] + H+ [cytosol] + phosphate [cytosol] + D-ribose [cytosol]
   Genes: Lelliottia_amnigena_S37_bc37__testmultiplegenomes.RAST.CDS.1730 or Lelliottia_amnigena_S37_bc37__testmultiplegenomes.RAST.CDS.1731 or Lelliottia_amnigena_S37_bc37__testmultiplegenomes.RAST.CDS.1728 or Lelliottia_amnigena_S37_bc37__testmultiplegenomes.RAST.CDS.1729

134. L-rhamnose transport via proton symport
   H+ [extracellular space] + L-Rhamnose [extracellular space] <=> H+ [cytosol] + L-Rhamnose [cytosol]
   Genes: Lelliottia_amnigena_S37_bc37__testmultiplegenomes.RAST.CDS.1810 or Lelliottia_amnigena_S37_bc37__testmultiplegenomes.RAST.CDS.1811

135. salicin transport via PEP:Pyr PTS
   Phosphoenolpyruvate [cytosol] + Salicin [extracellular space] => Pyruvate [cytosol] + Salicin 6-phosphate [cytosol]
   Genes: (Lelliottia_amnigena_S37_bc37__testmultiplegenomes.RAST.CDS.5167 or Lelliottia_amnigena_S37_bc37__testmultiplegenomes.RAST.CDS.5166) or Lelliottia_amnigena_S37_bc37__testmultiplegenomes.RAST.CDS.5637 or Lelliottia_amnigena_S37_bc37__testmultiplegenomes.RAST.CDS.5637

136. D sorbitol transport via PEPPyr PTS
   Phosphoenolpyruvate [cytosol] + D-glucitol [extracellular space] => Pyruvate [cytosol] + D-Sorbitol 6-phosphate [cytosol]
   Genes: Lelliottia_amnigena_S37_bc37__testmultiplegenomes.RAST.CDS.5167 or Lelliottia_amnigena_S37_bc37__testmultiplegenomes.RAST.CDS.5166

137. L-serine reversible transport via proton symport
   H+ [extracellular space] + L-serine [extracellular space] <=> H+ [cytosol] + L-serine [cytosol]
   Genes: Lelliottia_amnigena_S37_bc37__testmultiplegenomes.RAST.CDS.1115 or Lelliottia_amnigena_S37_bc37__testmultiplegenomes.RAST.CDS.5731

138. Siroheme transport via ABC system
   ATP [cytosol] + H2O [cytosol] + Siroheme [extracellular space] => ADP [cytosol] + H+ [cytosol] + phosphate [cytosol] + Siroheme [cytosol]

139. shikimate transport in via proton symport
   H+ [extracellular space] + Shikimate [extracellular space] <=> H+ [cytosol] + Shikimate [cytosol]
   Genes: Lelliottia_amnigena_S37_bc37__testmultiplegenomes.RAST.CDS.4724

140. sulfate transport in via proton symport
   H+ [extracellular space] + sulfate [extracellular space] <=> H+ [cytosol] + sulfate [cytosol]
   Genes: Lelliottia_amnigena_S37_bc37__testmultiplegenomes.RAST.CDS.4988 or Lelliottia_amnigena_S37_bc37__testmultiplegenomes.RAST.CDS.4987

141. stachyose transport via ABC system (import)
   ATP [cytosol] + H2O [cytosol] + Stachyose [extracellular space] => ADP [cytosol] + H+ [cytosol] + phosphate [cytosol] + Stachyose [cytosol]

142. sucrose transport via PEP:Pyr PTS
   Phosphoenolpyruvate [cytosol] + Sucrose [extracellular space] => Pyruvate [cytosol] + Sucrose 6-phosphate [cytosol]
   Genes: (Lelliottia_amnigena_S37_bc37__testmultiplegenomes.RAST.CDS.3614 or Lelliottia_amnigena_S37_bc37__testmultiplegenomes.RAST.CDS.3612 or Lelliottia_amnigena_S37_bc37__testmultiplegenomes.RAST.CDS.3613) or (Lelliottia_amnigena_S37_bc37__testmultiplegenomes.RAST.CDS.3613 or Lelliottia_amnigena_S37_bc37__testmultiplegenomes.RAST.CDS.3612 or Lelliottia_amnigena_S37_bc37__testmultiplegenomes.RAST.CDS.3614) or (Lelliottia_amnigena_S37_bc37__testmultiplegenomes.RAST.CDS.5166 or Lelliottia_amnigena_S37_bc37__testmultiplegenomes.RAST.CDS.5167)

143. sulfoacetate transport via ABC system
   ATP [cytosol] + H2O [cytosol] + sulfoacetate [extracellular space] => ADP [cytosol] + H+ [cytosol] + phosphate [cytosol] + sulfoacetate [cytosol]
   Genes: Lelliottia_amnigena_S37_bc37__testmultiplegenomes.RAST.CDS.6601 or (Lelliottia_amnigena_S37_bc37__testmultiplegenomes.RAST.CDS.6596 or Lelliottia_amnigena_S37_bc37__testmultiplegenomes.RAST.CDS.6597) or Lelliottia_amnigena_S37_bc37__testmultiplegenomes.RAST.CDS.6595

144. sulfate transport via ABC system, EC 3.6.3.25
   ATP [cytosol] + H2O [cytosol] + sulfate [extracellular space] => ADP [cytosol] + H+ [cytosol] + phosphate [cytosol] + sulfate [cytosol]
   Genes: (Lelliottia_amnigena_S37_bc37__testmultiplegenomes.RAST.CDS.5172 and Lelliottia_amnigena_S37_bc37__testmultiplegenomes.RAST.CDS.5174 and Lelliottia_amnigena_S37_bc37__testmultiplegenomes.RAST.CDS.5173 and Lelliottia_amnigena_S37_bc37__testmultiplegenomes.RAST.CDS.5171) or Lelliottia_amnigena_S37_bc37__testmultiplegenomes.RAST.CDS.5162

145. Thymidine Transport in via Proton Symport Reversible
   H+ [extracellular space] + Thymidine [extracellular space] <=> H+ [cytosol] + Thymidine [cytosol]
   Genes: Lelliottia_amnigena_S37_bc37__testmultiplegenomes.RAST.CDS.5893

146. thiamine transport via ABC system
   ATP [cytosol] + H2O [cytosol] + Thiamin [extracellular space] => ADP [cytosol] + H+ [cytosol] + phosphate [cytosol] + Thiamin [cytosol]
   Genes: Lelliottia_amnigena_S37_bc37__testmultiplegenomes.RAST.CDS.739 and Lelliottia_amnigena_S37_bc37__testmultiplegenomes.RAST.CDS.736 and (Lelliottia_amnigena_S37_bc37__testmultiplegenomes.RAST.CDS.738 or Lelliottia_amnigena_S37_bc37__testmultiplegenomes.RAST.CDS.737)

147. L-threonine reversible transport via proton symport
   H+ [extracellular space] + L-threonine [extracellular space] <=> H+ [cytosol] + L-threonine [cytosol]
   Genes: Lelliottia_amnigena_S37_bc37__testmultiplegenomes.RAST.CDS.2693

148. thymine transport in via proton symport
   H+ [extracellular space] + Thymine [extracellular space] => H+ [cytosol] + Thymine [cytosol]
   Genes: Lelliottia_amnigena_S37_bc37__testmultiplegenomes.RAST.CDS.6688

149. trehalose transport via PEP:Pyr PTS, EC 2.7.1.69
   Phosphoenolpyruvate [cytosol] + Trehalose [extracellular space] => Pyruvate [cytosol] + alpha,alpha-Trehalose 6-phosphate [cytosol]
   Genes: (Lelliottia_amnigena_S37_bc37__testmultiplegenomes.RAST.CDS.1035 or Lelliottia_amnigena_S37_bc37__testmultiplegenomes.RAST.CDS.1034) or (Lelliottia_amnigena_S37_bc37__testmultiplegenomes.RAST.CDS.1034 or Lelliottia_amnigena_S37_bc37__testmultiplegenomes.RAST.CDS.1035) or (Lelliottia_amnigena_S37_bc37__testmultiplegenomes.RAST.CDS.5166 or Lelliottia_amnigena_S37_bc37__testmultiplegenomes.RAST.CDS.5167)

150. L-tryptophan reversible transport via proton symport
   H+ [extracellular space] + L-tryptophan [extracellular space] <=> H+ [cytosol] + L-tryptophan [cytosol]
   Genes: (Lelliottia_amnigena_S37_bc37__testmultiplegenomes.RAST.CDS.2639 or Lelliottia_amnigena_S37_bc37__testmultiplegenomes.RAST.CDS.2638 or Lelliottia_amnigena_S37_bc37__testmultiplegenomes.RAST.CDS.2637) or Lelliottia_amnigena_S37_bc37__testmultiplegenomes.RAST.CDS.675

151. thiosulfate transport via ABC system, EC 3.6.3.25
   ATP [cytosol] + H2O [cytosol] + thiosulfate(2-) [extracellular space] => ADP [cytosol] + H+ [cytosol] + phosphate [cytosol] + thiosulfate(2-) [cytosol]
   Genes: Lelliottia_amnigena_S37_bc37__testmultiplegenomes.RAST.CDS.5171 or Lelliottia_amnigena_S37_bc37__testmultiplegenomes.RAST.CDS.5174

152. Tetradecanoate transport via proton symport
   H+ [extracellular space] + tetradecanoate (n-C14:0) [extracellular space] => H+ [cytosol] + tetradecanoate (n-C14:0) [cytosol]
   Genes: Lelliottia_amnigena_S37_bc37__testmultiplegenomes.RAST.CDS.3622 or Lelliottia_amnigena_S37_bc37__testmultiplegenomes.RAST.CDS.3621 or Lelliottia_amnigena_S37_bc37__testmultiplegenomes.RAST.CDS.5126 or Lelliottia_amnigena_S37_bc37__testmultiplegenomes.RAST.CDS.3623

153. L-tyrosine reversible transport via proton symport
   H+ [extracellular space] + L-tyrosine [extracellular space] <=> H+ [cytosol] + L-tyrosine [cytosol]
   Genes: Lelliottia_amnigena_S37_bc37__testmultiplegenomes.RAST.CDS.675 or (Lelliottia_amnigena_S37_bc37__testmultiplegenomes.RAST.CDS.4477 or Lelliottia_amnigena_S37_bc37__testmultiplegenomes.RAST.CDS.4475 or Lelliottia_amnigena_S37_bc37__testmultiplegenomes.RAST.CDS.4476)

154. uracil transport in via proton symport
   H+ [extracellular space] + uracil [extracellular space] => H+ [cytosol] + uracil [cytosol]
   Genes: Lelliottia_amnigena_S37_bc37__testmultiplegenomes.RAST.CDS.6688 or (Lelliottia_amnigena_S37_bc37__testmultiplegenomes.RAST.CDS.5233 or Lelliottia_amnigena_S37_bc37__testmultiplegenomes.RAST.CDS.5232) or (Lelliottia_amnigena_S37_bc37__testmultiplegenomes.RAST.CDS.5233 or Lelliottia_amnigena_S37_bc37__testmultiplegenomes.RAST.CDS.5232)

155. Uridine Transport in via Proton Symport Reversible
   H+ [extracellular space] + Uridine [extracellular space] <=> H+ [cytosol] + Uridine [cytosol]
   Genes: Lelliottia_amnigena_S37_bc37__testmultiplegenomes.RAST.CDS.5893

156. L-valine transport via ABC system
   ATP [cytosol] + H2O [cytosol] + L-valine [extracellular space] => ADP [cytosol] + H+ [cytosol] + phosphate [cytosol] + L-valine [cytosol]
   Genes: Lelliottia_amnigena_S37_bc37__testmultiplegenomes.RAST.CDS.2198 or Lelliottia_amnigena_S37_bc37__testmultiplegenomes.RAST.CDS.2199 or (Lelliottia_amnigena_S37_bc37__testmultiplegenomes.RAST.CDS.2191 or Lelliottia_amnigena_S37_bc37__testmultiplegenomes.RAST.CDS.2192) or Lelliottia_amnigena_S37_bc37__testmultiplegenomes.RAST.CDS.2197 or (Lelliottia_amnigena_S37_bc37__testmultiplegenomes.RAST.CDS.3662 or Lelliottia_amnigena_S37_bc37__testmultiplegenomes.RAST.CDS.3647 or Lelliottia_amnigena_S37_bc37__testmultiplegenomes.RAST.CDS.3649 or Lelliottia_amnigena_S37_bc37__testmultiplegenomes.RAST.CDS.3677 or Lelliottia_amnigena_S37_bc37__testmultiplegenomes.RAST.CDS.3648) or Lelliottia_amnigena_S37_bc37__testmultiplegenomes.RAST.CDS.2200

157. xanthine transport in via proton symport
   H+ [extracellular space] + Xanthine [extracellular space] => H+ [cytosol] + Xanthine [cytosol]
   Genes: (Lelliottia_amnigena_S37_bc37__testmultiplegenomes.RAST.CDS.1550 or Lelliottia_amnigena_S37_bc37__testmultiplegenomes.RAST.CDS.1549) or (Lelliottia_amnigena_S37_bc37__testmultiplegenomes.RAST.CDS.1549 or Lelliottia_amnigena_S37_bc37__testmultiplegenomes.RAST.CDS.1550)

158. D-xylose transport via ABC system
   ATP [cytosol] + H2O [cytosol] + aldehydo-D-xylose [extracellular space] => ADP [cytosol] + H+ [cytosol] + phosphate [cytosol] + aldehydo-D-xylose [cytosol]
   Genes: Lelliottia_amnigena_S37_bc37__testmultiplegenomes.RAST.CDS.1451 or Lelliottia_amnigena_S37_bc37__testmultiplegenomes.RAST.CDS.1452 or Lelliottia_amnigena_S37_bc37__testmultiplegenomes.RAST.CDS.1453

159. D-Xylose Reversible Transport
   aldehydo-D-xylose [extracellular space] <=> aldehydo-D-xylose [cytosol]
   Genes: Lelliottia_amnigena_S37_bc37__testmultiplegenomes.RAST.CDS.5261 or Lelliottia_amnigena_S37_bc37__testmultiplegenomes.RAST.CDS.5260

160. Active Transport
   Sodium [extracellular space] + (R)-Pantothenate [extracellular space] <=> Sodium [cytosol] + (R)-Pantothenate [cytosol]
   Genes: Lelliottia_amnigena_S37_bc37__testmultiplegenomes.RAST.CDS.2458

161. Major Facilitator (Mfs) Tcdb:2.A.18.6.3
   L-glutamate [extracellular space] + Sodium [extracellular space] => L-glutamate [cytosol] + Sodium [cytosol]
   Genes: Lelliottia_amnigena_S37_bc37__testmultiplegenomes.RAST.CDS.2114

162. Citrate transport via succinate antiport
   Citrate [extracellular space] + Succinate [cytosol] <=> Citrate [cytosol] + Succinate [extracellular space]
   Genes: Lelliottia_amnigena_S37_bc37__testmultiplegenomes.RAST.CDS.4596 or Lelliottia_amnigena_S37_bc37__testmultiplegenomes.RAST.CDS.4598 or Lelliottia_amnigena_S37_bc37__testmultiplegenomes.RAST.CDS.4597

163. Succintate transport via proton symport (3 H)
   3 H+ [extracellular space] + Succinate [extracellular space] => 3 H+ [cytosol] + Succinate [cytosol]
   Genes: Lelliottia_amnigena_S37_bc37__testmultiplegenomes.RAST.CDS.4462 or Lelliottia_amnigena_S37_bc37__testmultiplegenomes.RAST.CDS.1193

164. succinate transport via proton symport
   H+ [extracellular space] + Succinate [extracellular space] <=> H+ [cytosol] + Succinate [cytosol]

165. cobalt transport in/out via permease (no H+)
   Co2+ [cytosol] <=> Co2+ [extracellular space]
   Genes: Lelliottia_amnigena_S37_bc37__testmultiplegenomes.RAST.CDS.1959 or Lelliottia_amnigena_S37_bc37__testmultiplegenomes.RAST.CDS.1960

166. Cobalt transport via ABC system
   ATP [cytosol] + Co2+ [extracellular space] + H2O [cytosol] => ADP [cytosol] + Co2+ [cytosol] + H+ [cytosol] + phosphate [cytosol]
   Genes: (Lelliottia_amnigena_S37_bc37__testmultiplegenomes.RAST.CDS.5658 or Lelliottia_amnigena_S37_bc37__testmultiplegenomes.RAST.CDS.5660 or Lelliottia_amnigena_S37_bc37__testmultiplegenomes.RAST.CDS.5659) or (Lelliottia_amnigena_S37_bc37__testmultiplegenomes.RAST.CDS.5662 or Lelliottia_amnigena_S37_bc37__testmultiplegenomes.RAST.CDS.5661) or (Lelliottia_amnigena_S37_bc37__testmultiplegenomes.RAST.CDS.5656 or Lelliottia_amnigena_S37_bc37__testmultiplegenomes.RAST.CDS.5657)

167. Copper transport via ABC system, EC 3.6.3.4
   ATP [cytosol] + Cu2+ [extracellular space] + H2O [cytosol] => ADP [cytosol] + Cu2+ [cytosol] + H+ [cytosol] + phosphate [cytosol]
   Genes: Lelliottia_amnigena_S37_bc37__testmultiplegenomes.RAST.CDS.252 or Lelliottia_amnigena_S37_bc37__testmultiplegenomes.RAST.CDS.2171 or Lelliottia_amnigena_S37_bc37__testmultiplegenomes.RAST.CDS.2173 or Lelliottia_amnigena_S37_bc37__testmultiplegenomes.RAST.CDS.2172 or Lelliottia_amnigena_S37_bc37__testmultiplegenomes.RAST.CDS.2174

168. Copper export via ATPase, EC 3.6.3, 3.6.3.4
   ATP [cytosol] + Cu2+ [cytosol] + H2O [cytosol] => ADP [cytosol] + Cu2+ [extracellular space] + H+ [cytosol] + phosphate [cytosol]
   Genes: Lelliottia_amnigena_S37_bc37__testmultiplegenomes.RAST.CDS.252 or Lelliottia_amnigena_S37_bc37__testmultiplegenomes.RAST.CDS.2174 or Lelliottia_amnigena_S37_bc37__testmultiplegenomes.RAST.CDS.2172 or Lelliottia_amnigena_S37_bc37__testmultiplegenomes.RAST.CDS.2173 or Lelliottia_amnigena_S37_bc37__testmultiplegenomes.RAST.CDS.2171

169. Transport of Ferrous Iron into Blood
   Fe3+ [cytosol] => Fe3+ [extracellular space]

170. iron (III) transport via ABC system, EC 3.6.3.30
   ATP [cytosol] + Fe3+ [extracellular space] + H2O [cytosol] => ADP [cytosol] + Fe3+ [cytosol] + H+ [cytosol] + phosphate [cytosol]

171. iron III transport
   Fe3+ [extracellular space] => Fe3+ [cytosol]
   Genes: Lelliottia_amnigena_S37_bc37__testmultiplegenomes.RAST.CDS.6709 and (Lelliottia_amnigena_S37_bc37__testmultiplegenomes.RAST.CDS.6711 or Lelliottia_amnigena_S37_bc37__testmultiplegenomes.RAST.CDS.6710)

172. L-isoleucine transport via ABC system
   ATP [cytosol] + H2O [cytosol] + L-isoleucine [extracellular space] => ADP [cytosol] + H+ [cytosol] + L-isoleucine [cytosol] + phosphate [cytosol]
   Genes: Lelliottia_amnigena_S37_bc37__testmultiplegenomes.RAST.CDS.2198 or Lelliottia_amnigena_S37_bc37__testmultiplegenomes.RAST.CDS.2199 or (Lelliottia_amnigena_S37_bc37__testmultiplegenomes.RAST.CDS.2191 or Lelliottia_amnigena_S37_bc37__testmultiplegenomes.RAST.CDS.2192) or Lelliottia_amnigena_S37_bc37__testmultiplegenomes.RAST.CDS.2197 or (Lelliottia_amnigena_S37_bc37__testmultiplegenomes.RAST.CDS.3662 or Lelliottia_amnigena_S37_bc37__testmultiplegenomes.RAST.CDS.3647 or Lelliottia_amnigena_S37_bc37__testmultiplegenomes.RAST.CDS.3649 or Lelliottia_amnigena_S37_bc37__testmultiplegenomes.RAST.CDS.3677 or Lelliottia_amnigena_S37_bc37__testmultiplegenomes.RAST.CDS.3648) or Lelliottia_amnigena_S37_bc37__testmultiplegenomes.RAST.CDS.2200

173. L-isoleucine transport out via proton antiport (cytoplasm to extracellular)
   H+ [extracellular space] + L-isoleucine [cytosol] => H+ [cytosol] + L-isoleucine [extracellular space]
   Genes: Lelliottia_amnigena_S37_bc37__testmultiplegenomes.RAST.CDS.1187 or Lelliottia_amnigena_S37_bc37__testmultiplegenomes.RAST.CDS.1186 or Lelliottia_amnigena_S37_bc37__testmultiplegenomes.RAST.CDS.1185

174. L isoleucine transport in via proton symport
   H+ [extracellular space] + L-isoleucine [extracellular space] => H+ [cytosol] + L-isoleucine [cytosol]

175. L-lysine transport via ABC system, EC 3.6.3.21
   ATP [cytosol] + H2O [cytosol] + L-lysine [extracellular space] => ADP [cytosol] + H+ [cytosol] + L-lysine [cytosol] + phosphate [cytosol]
   Genes: Lelliottia_amnigena_S37_bc37__testmultiplegenomes.RAST.CDS.5095 or Lelliottia_amnigena_S37_bc37__testmultiplegenomes.RAST.CDS.5093 or Lelliottia_amnigena_S37_bc37__testmultiplegenomes.RAST.CDS.5094 or (Lelliottia_amnigena_S37_bc37__testmultiplegenomes.RAST.CDS.5090 or Lelliottia_amnigena_S37_bc37__testmultiplegenomes.RAST.CDS.5091) or Lelliottia_amnigena_S37_bc37__testmultiplegenomes.RAST.CDS.5092

176. L-lysine reversible transport via proton symport
   H+ [extracellular space] + L-lysine [extracellular space] <=> H+ [cytosol] + L-lysine [cytosol]
   Genes: Lelliottia_amnigena_S37_bc37__testmultiplegenomes.RAST.CDS.4943

177. L-lysine transport out via proton antiport (cytoplasm to extracellular)
   H+ [extracellular space] + L-lysine [cytosol] => H+ [cytosol] + L-lysine [extracellular space]
   Genes: Lelliottia_amnigena_S37_bc37__testmultiplegenomes.RAST.CDS.1203 or Lelliottia_amnigena_S37_bc37__testmultiplegenomes.RAST.CDS.1202

178. L-methionine transport via ABC system
   ATP [cytosol] + H2O [cytosol] + L-methionine [extracellular space] => ADP [cytosol] + H+ [cytosol] + L-methionine [cytosol] + phosphate [cytosol]
   Genes: ((Lelliottia_amnigena_S37_bc37__testmultiplegenomes.RAST.CDS.3061 or Lelliottia_amnigena_S37_bc37__testmultiplegenomes.RAST.CDS.229 or Lelliottia_amnigena_S37_bc37__testmultiplegenomes.RAST.CDS.230 or Lelliottia_amnigena_S37_bc37__testmultiplegenomes.RAST.CDS.554 or Lelliottia_amnigena_S37_bc37__testmultiplegenomes.RAST.CDS.228 or Lelliottia_amnigena_S37_bc37__testmultiplegenomes.RAST.CDS.3062) and (Lelliottia_amnigena_S37_bc37__testmultiplegenomes.RAST.CDS.224 or Lelliottia_amnigena_S37_bc37__testmultiplegenomes.RAST.CDS.3059 or Lelliottia_amnigena_S37_bc37__testmultiplegenomes.RAST.CDS.3060 or Lelliottia_amnigena_S37_bc37__testmultiplegenomes.RAST.CDS.553)) or (Lelliottia_amnigena_S37_bc37__testmultiplegenomes.RAST.CDS.225 or Lelliottia_amnigena_S37_bc37__testmultiplegenomes.RAST.CDS.3058 or Lelliottia_amnigena_S37_bc37__testmultiplegenomes.RAST.CDS.552 or Lelliottia_amnigena_S37_bc37__testmultiplegenomes.RAST.CDS.551 or Lelliottia_amnigena_S37_bc37__testmultiplegenomes.RAST.CDS.548 or Lelliottia_amnigena_S37_bc37__testmultiplegenomes.RAST.CDS.550 or Lelliottia_amnigena_S37_bc37__testmultiplegenomes.RAST.CDS.226)

179. L-methionine transport out via proton antiport
   H+ [extracellular space] + L-methionine [cytosol] <=> H+ [cytosol] + L-methionine [extracellular space]
   Genes: Lelliottia_amnigena_S37_bc37__testmultiplegenomes.RAST.CDS.1186 or Lelliottia_amnigena_S37_bc37__testmultiplegenomes.RAST.CDS.1185 or Lelliottia_amnigena_S37_bc37__testmultiplegenomes.RAST.CDS.1187

180. L methionine transport in via proton symport
   H+ [extracellular space] + L-methionine [extracellular space] => H+ [cytosol] + L-methionine [cytosol]

181. magnesium transport via ABC system, EC 3.6.3.2
   ATP [cytosol] + H2O [cytosol] + magnesium [extracellular space] => ADP [cytosol] + H+ [cytosol] + magnesium [cytosol] + phosphate [cytosol]

182. magnesium transport in/out via permease (no H+)
   magnesium [cytosol] <=> magnesium [extracellular space]
   Genes: Lelliottia_amnigena_S37_bc37__testmultiplegenomes.RAST.CDS.1960 or Lelliottia_amnigena_S37_bc37__testmultiplegenomes.RAST.CDS.1959

183. spermidine transport via ABC system, EC 3.6.3.31
   ATP [cytosol] + H2O [cytosol] + Spermidine [extracellular space] => ADP [cytosol] + H+ [cytosol] + phosphate [cytosol] + Spermidine [cytosol]
   Genes: (Lelliottia_amnigena_S37_bc37__testmultiplegenomes.RAST.CDS.6475 and Lelliottia_amnigena_S37_bc37__testmultiplegenomes.RAST.CDS.6476 and Lelliottia_amnigena_S37_bc37__testmultiplegenomes.RAST.CDS.6474) or (Lelliottia_amnigena_S37_bc37__testmultiplegenomes.RAST.CDS.2803 or Lelliottia_amnigena_S37_bc37__testmultiplegenomes.RAST.CDS.2804) or Lelliottia_amnigena_S37_bc37__testmultiplegenomes.RAST.CDS.2801 or (Lelliottia_amnigena_S37_bc37__testmultiplegenomes.RAST.CDS.2809 or Lelliottia_amnigena_S37_bc37__testmultiplegenomes.RAST.CDS.2808 or Lelliottia_amnigena_S37_bc37__testmultiplegenomes.RAST.CDS.2810) or (Lelliottia_amnigena_S37_bc37__testmultiplegenomes.RAST.CDS.2805 or Lelliottia_amnigena_S37_bc37__testmultiplegenomes.RAST.CDS.2806)

184. spermidine transport out via proton antiport
   H+ [extracellular space] + Spermidine [cytosol] => H+ [cytosol] + Spermidine [extracellular space]
   Genes: Lelliottia_amnigena_S37_bc37__testmultiplegenomes.RAST.CDS.3387 or Lelliottia_amnigena_S37_bc37__testmultiplegenomes.RAST.CDS.3388